Molybdopterin biosynthesis in Deferribacter desulfuricans SSM1

Genome GCF_000010985.1 (Deferribacterota); 10 of 12 orthologous groups present.

- ModA, ABC-type molybdate transport system, periplasmic component (COG0725): DEFDS_RS04150 (WP_013007549.1, 245 aa), DEFDS_RS08520 (WP_013008398.1, 313 aa), DEFDS_RS11030 (WP_013008871.1, 320 aa)
- ModB, ABC-type molybdate transport system, permease component (COG4149): DEFDS_RS04155 (WP_013007550.1, 256 aa)
- MoaA, GTP 3',8-cyclase MoaA (COG2896; EC 4.1.99.22): DEFDS_RS10800 (WP_013008833.1, 329 aa)
- MoaC, Molybdenum cofactor biosynthesis enzyme MoaC (COG0315; EC 4.6.1.17): DEFDS_RS02330 (WP_013007208.1, 158 aa)
- MoaE, Molybdopterin synthase catalytic subunit MoaE (COG0314; EC 2.8.1.12): DEFDS_RS05700 (WP_013007851.1, 132 aa)
- MoaD, Molybdopterin synthase sulfur carrier subunit MoaD (COG1977; EC 2.8.1.12): DEFDS_RS05635 (WP_013007838.1, 78 aa)
- MobA, Molybdopterin-guanine dinucleotide biosynthesis protein A (COG0746; EC 2.7.7.77): DEFDS_RS05105 (WP_013007734.1, 204 aa)
- MobB, Molybdopterin-guanine dinucleotide biosynthesis adapter protein (COG1763): DEFDS_RS05140 (WP_013007741.1, 219 aa), DEFDS_RS10100 (WP_013008697.1, 208 aa)
- MoeA, Molybdopterin Mo-transferase (COG0303; EC 2.10.1.1): DEFDS_RS04140 (WP_013007547.1, 341 aa), DEFDS_RS04160 (WP_231841035.1, 400 aa), DEFDS_RS05135 (WP_013007740.1, 388 aa), DEFDS_RS08005 (WP_013008298.1, 407 aa)
- MoaB, Molybdopterin adenylyltransferase MoaB/MogA (COG0521; EC 2.7.7.75): DEFDS_RS00350 (WP_013006830.1, 309 aa)
Not found in this genome: ModC (COG4148), ThiF (COG0476)
